One subsystem of EMBL GEMs Endomicrobium proavitum Rsa215, a genome-scale metabolic model of Endomicrobium proavitum Rsa215: 7 reactions and 8 genes.
The model file names no subsystems; reactions are grouped by the subsystem or pathway that their identifiers have in BiGG, VMH, KEGG or MetaCyc, so a group may be only a fragment of its pathway.

1. 3',5'-bisphosphate nucleotidase, EC 3.1.3.7
   H2O + Adenosine 3',5'-bisphosphate → AMP + Phosphate  (cytosol)
   Genes: WP_052569943.1

2. Sulfate adenyltransferase, EC 2.7.7.4
   ATP + GTP + H2O + Sulfate → Adenosine 5'-phosphosulfate + GDP + Phosphate + Diphosphate  (cytosol)
   Genes: WP_052570717.1

3. Adenylyl-sulfate kinase, EC 2.7.1.25
   Adenosine 5'-phosphosulfate + ATP → ADP + H+ + 3'-Phosphoadenylyl sulfate  (cytosol)

4. Serine O-acetyltransferase, EC 2.3.1.30
   Acetyl-CoA + L-Serine ⇌ O-Acetyl-L-serine + CoA  (cytosol)
   Genes: WP_082121543.1

5. Cysteine synthase, EC 2.5.1.65
   O-Acetyl-L-serine + Hydrogen sulfide → Acetate + L-Cysteine + H+  (cytosol)
   Genes: WP_052570617.1 or WP_052570624.1 or WP_052570956.1

6. Cysteine Desulfhydrase, EC 4.4.1.8
   L-Cysteine + H2O → Hydrogen sulfide + Ammonium + Pyruvate  (cytosol)
   Genes: WP_052570616.1

7. Cysteine transaminase, EC 2.6.1.3
   2-Oxoglutarate + L-Cysteine ⇌ L-Glutamate + Mercaptopyruvate  (cytosol)
   Genes: WP_052570673.1

Genes: WP_052569943.1, WP_052570616.1, WP_052570617.1, WP_052570624.1, WP_052570956.1, WP_052570673.1, WP_052570717.1, WP_082121543.1

Subsystem: Cysteine Metabolism